Organism: Periophthalmus magnuspinnatus. Proteins placed by automatic annotation (unreviewed entries).

Sub-pathway: L-arginine from L-ornithine and carbamoyl phosphate
Step 2 of 3: argininosuccinate synthase (EC 6.3.4.5). Genes: ass (A0A191XXA4)
  L-citrulline + L-aspartate + ATP = 2-(N(omega)-L-arginino)succinate + AMP + diphosphate + H(+) [RHEA:10932]

Not placed at a step:
Other members. Genes: ENSPMGG00000008889.1 (A0A3B4A129), ENSPMGG00000019234.1 (A0A3B4B2I3)

Pathway: L-arginine biosynthesis (amino-acid biosynthesis) in Periophthalmus magnuspinnatus.
